MapMan bin: Protein modification > phosphorylation > CMGC protein kinase superfamily > CDK protein kinase families > protein kinase (CDKD/CDK7)
Species: Marchantia polymorpha
Database: MapMan bin assignment (MapMan store resource 538)
Identifier: 18.4.3.1.4
Parent bin: Protein modification > phosphorylation > CMGC protein kinase superfamily > CDK protein kinase families

Genes assigned to this bin (1):
- mapoly0063s0076
